# Protein modification > targeting peptide maturation > mitochondrion > MPP mitochondrial signal peptidase heterodimer > subunit alpha

Organism: Magnolia biondii
Source: MapMan bin assignment (PLAZA 5.0)

Genes assigned to this bin (3):
- MBI01_g10304_MAGBIO
- MBI04_g06994_MAGBIO
- MBI09_g26162_MAGBIO

Identifier: 18.11.2.2.1
Parent bin: Protein modification > targeting peptide maturation > mitochondrion > MPP mitochondrial signal peptidase heterodimer
